Thiamine biosynthesis in Rhodoblastus SSC7

Genome GCA_013693735.1 (Alphaproteobacteria); 6 of 11 orthologous groups present.

- ThiC, 4-amino-2-methyl-5-hydroxymethylpyrimidine (HMP) synthase ThiC (COG0422; EC 4.1.99.17): HZY79_04460 (QLP96793.1, 620 aa)
  5-amino-1-(5-phospho-beta-D-ribosyl)imidazole + S-adenosyl-L-methionine = 4-amino-2-methyl-5-(phosphooxymethyl)pyrimidine + CO + 5'-deoxyadenosine + formate + L-methionine + 3 H(+)
- ThiD, Hydroxymethylpyrimidine/phosphomethylpyrimidine kinase (COG0351; EC 2.7.1.49;EC 2.7.4.7): HZY79_12755 (QLP98868.1, 272 aa)
  4-amino-5-hydroxymethyl-2-methylpyrimidine + ATP = 4-amino-2-methyl-5-(phosphooxymethyl)pyrimidine + ADP + H(+); 4-amino-2-methyl-5-(phosphooxymethyl)pyrimidine + ATP = 4-amino-2-methyl-5-(diphosphooxymethyl)pyrimidine + ADP
- ThiS, Sulfur carrier protein ThiS (COG2104): HZY79_05650 (QLP98719.1, 74 aa)
- ThiE, Thiamine monophosphate synthase (COG0352; EC 2.5.1.3): HZY79_05660 (QLP96983.1, 199 aa), HZY79_08490 (QLP97423.1, 299 aa), HZY79_14525 (QLP98345.1, 490 aa)
  (1) 2-[(2R,5Z)-2-carboxy-4-methylthiazol-5(2H)-ylidene]ethyl phosphate + 4-amino-2-methyl-5-(diphosphooxymethyl)pyrimidine + 2 H(+) = thiamine phosphate + CO2 + diphosphate. (2) 2-(2-carboxy-4-methylthiazol-5-yl)ethyl phosphate + 4-amino-2-methyl-5-(diphosphooxymethyl)pyrimidine + 2 H(+) = thiamine phosphate + CO2 + diphosphate. (3) 4-methyl-5-(2-phosphooxyethyl)-thiazole + 4-amino-2-methyl-5-(diphosphooxymethyl)pyrimidine + H(+) = thiamine phosphate + diphosphate
- ThiL, Thiamine monophosphate kinase (COG0611; EC 2.7.4.16): HZY79_14480 (QLP98336.1, 355 aa)
  thiamine phosphate + ATP = thiamine diphosphate + ADP
- ThiM, Hydroxyethylthiazole kinase (COG2145; EC 2.7.1.50): HZY79_14525 (QLP98345.1, 490 aa)
  5-(2-hydroxyethyl)-4-methylthiazole + ATP = 4-methyl-5-(2-phosphooxyethyl)-thiazole + ADP + H(+)
Not found in this genome: ThiI (COG0301), ThiG (COG2022), ThiH (COG1060), ThiN (COG1564), ThiR (COG1992)
